Integrin signaling - Bremia lactucae (lettuce downy mildew)
KEGG pathway blac04518
Organism: Bremia lactucae (lettuce downy mildew) (Eukaryotes > Protists > Stramenopiles > Oomycetes)
Derived from the reference map by orthology, which does not show that the pathway is active here.
Only part of this genome's gene assignments is listed here.

## Interactions and regulation (reference wiring, genes placed by orthology)
* Key: -> activation, -| inhibition, => induced expression, =| repressed expression, --- binding, -+- dissociation, ..> indirect effect, -/- lost interaction, ... state change.
* CCR75_000346 -> CCR75_002355/CCR75_002358
* CCR75_000987 -> CCR75_002355/CCR75_002358 (indirect effect)

## Genes
* CCR75_000987 (94344763): Ras-related C3 botulinum toxin substrate 1 [K04392]
* CCR75_002355 (94346123): actin beta/gamma 1 [K05692]
* CCR75_002358 (94346126): actin beta/gamma 1 [K05692]
* CCR75_000346 (94344125): actinin alpha 1/4 [K05699]
* CCR75_007408 (94351140): serine/threonine-protein kinase mTOR [K07203; EC 2.7.11.1]
* CCR75_008691 (94352412): serine/threonine-protein kinase mTOR [K07203; EC 2.7.11.1]
